AGORA2 Providencia rustigianii DSM 4541: Lysine metabolism
Organism: Providencia rustigianii DSM 4541
9 reactions and 24 genes.
Reactions are grouped by the subsystem they have in other AGORA2 strains.

1. dihydrodipicolinate synthase, EC 4.3.3.7
   L-Aspartate 4-semialdehyde + Pyruvate → 2,3-Dihydrodipicolinate + 2 H2O + H+  (cytoplasm)
   Genes: 500637.6.peg.1583 or 500637.6.peg.1903 or 500637.6.peg.2929 or 500637.6.peg.3937 or 500637.6.peg.5648 or 500637.6.peg.6411

2. dihydrodipicolinate reductase (NADPH), EC 1.3.1.26
   2,3-Dihydrodipicolinate + H+ + NADPH → NADP+ + 2,3,4,5-Tetrahydrodipicolinate  (cytoplasm)
   Genes: 500637.6.peg.385 or 500637.6.peg.6705

3. tetrahydrodipicolinate succinylase, EC 2.3.1.117
   H2O + Succinyl-CoA + 2,3,4,5-Tetrahydrodipicolinate → CoA + N-Succinyl-2-L-amino-6-oxoheptanedioate  (cytoplasm)
   Genes: 500637.6.peg.1062 or 500637.6.peg.5290

4. succinyldiaminopimelate transaminase, EC 2.6.1.17
   2-Oxoglutarate + N-Succinyl-LL-2,6-diaminoheptanedioate ⇌ L-glutamate + N-Succinyl-2-L-amino-6-oxoheptanedioate  (cytoplasm)
   Genes: 500637.6.peg.1375 or 500637.6.peg.4982

5. L-2-Amino-6-oxopimelate conversion to 2,3,4,5-Tetrahydrodipicolinate (spontaneous)
   L-2-Amino-6-oxopimelate → H2O + H+ + 2,3,4,5-Tetrahydrodipicolinate  (cytoplasm)

6. succinyl-diaminopimelate desuccinylase, EC 3.5.1.18
   H2O + N-Succinyl-LL-2,6-diaminoheptanedioate → LL-2,6-Diaminoheptanedioate + Succinate  (cytoplasm)
   Genes: 500637.6.peg.1917 or 500637.6.peg.5634

7. diaminopimelate epimerase, EC 5.1.1.7
   LL-2,6-Diaminoheptanedioate ⇌ meso-2,6-Diaminoheptanedioate  (cytoplasm)
   Genes: 500637.6.peg.4874 or 500637.6.peg.558

8. diaminopimelate decarboxylase, EC 4.1.1.20
   meso-2,6-Diaminoheptanedioate + H+ → CO2 + L-lysine  (cytoplasm)
   Genes: 500637.6.peg.278 or 500637.6.peg.6514

9. lysine decarboxylase, EC 4.1.1.18
   H+ + L-lysine → 1,5-Diaminopentane + CO2  (cytoplasm)
   Genes: 500637.6.peg.245 or (500637.6.peg.251 and 500637.6.peg.252) or (500637.6.peg.6540 and 500637.6.peg.6541) or 500637.6.peg.6546